A KEGG organism pathway
Organism: Vulgatibacter incomptus (Prokaryotes > Bacteria > Myxococcota > Vulgatibacter)
The steps and any description are KEGG's general ones. This genome's genes are matched to them by orthology.

[Reactions]
* Succinate + Quinone => Fumarate + Hydroquinone. Quinone + Succinate <=> Hydroquinone + Fumarate (R02164, EC 1.3.5.1). Catalysed by succinate dehydrogenase flavoprotein subunit: AKJ08_1402; succinate dehydrogenase iron-sulfur subunit: AKJ08_1401; succinate dehydrogenase cytochrome b subunit: AKJ08_1403.
* Ubiquinone + NADH + H+ => Ubiquinol + NAD+. Ubiquinone + NADH + H+ + 4 H+ <=> Ubiquinol + NAD+ + 4 H+ (R11945, EC 7.1.1.2). Catalysed by NADH-quinone oxidoreductase subunit A: AKJ08_1070; NADH-quinone oxidoreductase subunit B: AKJ08_1071; NADH-quinone oxidoreductase subunit C: AKJ08_1072; NADH-quinone oxidoreductase subunit D: AKJ08_1073; NADH-quinone oxidoreductase subunit E: AKJ08_0054; NADH-quinone oxidoreductase subunit F: AKJ08_0055; NADH-quinone oxidoreductase subunit G: AKJ08_1074; NADH-quinone oxidoreductase subunit H: AKJ08_1075; NADH-quinone oxidoreductase subunit I: AKJ08_1076; NADH-quinone oxidoreductase subunit J: AKJ08_0056; NADH-quinone oxidoreductase subunit K: AKJ08_0057; NADH-quinone oxidoreductase subunit L: AKJ08_0058; NADH-quinone oxidoreductase subunit M: AKJ08_0059; NADH-quinone oxidoreductase subunit N: AKJ08_0060.

[Other genes on the map]
* AKJ08_2583: NADH dehydrogenase [K03885; EC 1.6.5.9]
* AKJ08_1441: Heme O synthase, protoheme IX farnesyltransferase [K02257; EC 2.5.1.141]
* AKJ08_3191: Cytochrome c oxidase polypeptide IV [K02277; EC 7.1.1.9]
* AKJ08_0631: Cytochrome c oxidase polypeptide III [K02276; EC 7.1.1.9]
* AKJ08_3192: Cytochrome c oxidase polypeptide III [K02276; EC 7.1.1.9]
* AKJ08_0632: Cytochrome c oxidase polypeptide I [K02274; EC 7.1.1.9]
* AKJ08_3193: Cytochrome c oxidase polypeptide I [K02274; EC 7.1.1.9]
* AKJ08_0633: Cytochrome c oxidase polypeptide II [K02275; EC 7.1.1.9]
* AKJ08_3194: Cytochrome c oxidase polypeptide II [K02275; EC 7.1.1.9]
* AKJ08_2913: Heme A synthase, cytochrome oxidase biogenesis protein Cox15-CtaA [K02259; EC 1.17.99.9]
* AKJ08_3371: Cytochrome c oxidase subunit CcoN [K15862; EC 7.1.1.9]
* AKJ08_3373: Cytochrome c oxidase subunit CcoP [K00406]
* AKJ08_1827: putative Cytochrome bd2, subunit I [K00425; EC 7.1.1.7]
* AKJ08_1826: putative Cytochrome bd2, subunit II [K00426; EC 7.1.1.7]
* AKJ08_3253: ATP synthase alpha chain [K02111; EC 7.1.2.2, 7.2.2.1]
* AKJ08_3255: ATP synthase beta chain [K02112; EC 7.1.2.2, 7.2.2.1]
* AKJ08_3254: ATP synthase gamma chain [K02115]
* AKJ08_3252: ATP synthase delta chain [K02113]
* AKJ08_3256: ATP synthase epsilon chain [K02114]
* AKJ08_3309: ATP synthase F0 sector subunit a [K02108]
* AKJ08_3311: ATP synthase F0 sector subunit b [K02109]
* AKJ08_3310: ATP synthase F0 sector subunit c [K02110]
* AKJ08_2595: Inorganic pyrophosphatase [K01507; EC 3.6.1.1]

Name of this pathway: Oxidative phosphorylation - Vulgatibacter incomptus
KEGG pathway vin00190
Class: Metabolism > Energy metabolism

[Modules complete in this genome]
* NADH:quinone oxidoreductase, prokaryotes (M00144)
* Cytochrome c oxidase, prokaryotes (M00155)
* F-type ATPase, prokaryotes and chloroplasts (M00157)
